# Naphthalene degradation - Oceaniradius stylonematis
KEGG pathway ost00626
Organism: Oceaniradius stylonematis (Prokaryotes > Bacteria > Alphaproteobacteria > Oceaniradius)
Genes are placed on KEGG's reference pathway by orthology. The organism may not use every step.
Class: Metabolism > Xenobiotics biodegradation and metabolism

## Reactions
  1-Hydroxymethylnaphthalene => 1-Naphthaldehyde. 1-Hydroxymethylnaphthalene + NAD+ <=> 1-Naphthaldehyde + NADH + H+ (R06917, EC 1.1.1.1). Catalysed by S-(hydroxymethyl)glutathione dehydrogenase / alcohol dehydrogenase: ABWH87_04535.
  (2-Naphthyl)methanol => 2-Naphthaldehyde. (2-Naphthyl)methanol + NAD+ <=> 2-Naphthaldehyde + NADH + H+ (R06927, EC 1.1.1.1). Catalysed by S-(hydroxymethyl)glutathione dehydrogenase / alcohol dehydrogenase: ABWH87_04535.

## Other genes on the map
  ABWH87_04545
  ABWH87_11380
